Lipid IV(A) biosynthesis in Castanea mollissima

Class: Glycolipid biosynthesis. Proteins placed by automatic annotation (unreviewed entries).

Sub-pathway: lipid IV(A) from (3R)-3-hydroxytetradecanoyl-[acyl-carrier-protein] and UDP-N-acetyl-alpha-D-glucosamine
Step 2 of 6: UDP-3-O-acyl-N-acetylglucosamine deacetylase (EC 3.5.1.108). Genes: CMV_028385 (A0A8J4VC53)
  a UDP-3-O-[(3R)-3-hydroxyacyl]-N-acetyl-alpha-D-glucosamine + H2O = a UDP-3-O-[(3R)-3-hydroxyacyl]-alpha-D-glucosamine + acetate [RHEA:67816]

Not placed at a step:
Other members. Genes: CMV_002194 (A0A8J4VXQ3)
